Exopolysaccharide biosynthesis - Plantibacter sp. PA-3-X8
KEGG pathway plap00543
Organism: Plantibacter sp. PA-3-X8 (Prokaryotes > Bacteria > Actinomycetota > Plantibacter)
Derived from the reference map by orthology, which does not show that the pathway is active here.
Only part of this genome's gene assignments is listed here.
Class: Metabolism > Glycan biosynthesis and metabolism

Extracellular polysaccharides or exopolysaccharides (EPS) are diverse macromolecules synthesized by microorganisms and secreted into the surrounding environment. Major parts of biofilms for bacterial communities are formed by exopolysaccharides, such as colonic acid, alginate, Psl polysaccharide, poly-N-acetyl-glucosamine and vibrio polysaccharide. Other examples of EPSs include amylovoran and stewartan in plant-pathogenic bacteria, as well as industrially used xanthan.

## Genes
  cysE (EAO79_16175): serine O-acetyltransferase [K00640; EC 2.3.1.30]
  EAO79_16130: undecaprenyl/decaprenyl-phosphate alpha-N-acetylglucosaminyl 1-phosphate transferase [K02851; EC 2.7.8.33, 2.7.8.35]
